DTMP biosynthesis via salvage pathway in Georhizobium profundi

Class: Pyrimidine metabolism. Proteins placed by automatic annotation (unreviewed entries).

Sub-pathway: dTMP from thymine
Step 1 of 2: thymidine phosphorylase (EC 2.4.2.4); pyrimidine-nucleoside phosphorylase (EC 2.4.2.2). Genes: deoA (D5400_01695, A0A3S9AZN6)
  thymidine + phosphate = 2-deoxy-alpha-D-ribose 1-phosphate + thymine [RHEA:16037]
